Organism: Parastrongyloides trichosuri. Proteins placed by automatic annotation (unreviewed entries).

Member: protein xylosyltransferase (EC 2.4.2.26). Genes: A0A0N4ZRJ1
  L-seryl-[protein] + UDP-alpha-D-xylose = 3-O-(beta-D-xylosyl)-L-seryl-[protein] + UDP + H(+) [RHEA:50192]
Other members. Genes: A0A0N4ZH98

Pathway: heparan sulfate biosynthesis (glycan metabolism) in Parastrongyloides trichosuri.
